Organism: Gracilibacillus halotolerans. Proteins placed by automatic annotation (unreviewed entries).

Member: 3-deoxy-8-phosphooctulonate synthase (EC 2.5.1.55). Genes: kdsA (GGQ92_001072, A0A841RI06)
  D-arabinose 5-phosphate + phosphoenolpyruvate + H2O = 3-deoxy-alpha-D-manno-2-octulosonate-8-phosphate + phosphate [RHEA:14053]

Pathway: lipopolysaccharide biosynthesis (bacterial outer membrane biogenesis) in Gracilibacillus halotolerans.
